hexaprenyl diphosphate biosynthesis

Organism: Prunus persica
Source: PpersicaCyc enzyme list, placed on PMN pathways by enzyme name (computationally predicted pathway/genome database)

Identifier: HEXPPSYN-PWY
Pathway class: All-trans Polyprenyl Diphosphate Biosynthesis
Linked pathways: (2E,6E)-farnesyl diphosphate -> trans, trans-farnesyl diphosphate biosynthesis -> superpathway of ergosterol biosynthesis I; all-trans-hexaprenyl diphosphate -> ubiquinol-6 biosynthesis from 4-hydroxybenzoate (eukaryotic) -> ubiquinol-6 biosynthesis from 4-aminobenzoate (yeast)
Evidence in the reference record: computational

Summary (from the reference record of this pathway):
In this pathway multiple units of isopentenyl diphosphate (IPP) undergo a series of polymerizations to form a polyisoprenoid chain.

The sequential addition of isoprenyl units to (2E,6E)-farnesyl diphosphate is performed by polyprenyl diphosphate synthase enzymes such as the Escherichia coli enzyme octaprenyl diphosphate synthase.

Additional isoprenoid units are added to a maximal length that is determined by the specific enzyme. Most organisms generate polyprenyl chains of predominantly one length. Once completed, the polyprenyl chain is incorporated into other molecules, such as quinones. The enzyme that attaches the polyprenyl chain to the quinone precursor molecule does not have a preference towards a particular length. Thus, the length of the polyprenyl chain in the mature quinone molecule is determined by the predominant polyprenyl diphosphate synthase enzyme of the organism.

In most organisms there is one type of a predominant quinone, with a specific polyprenyl chain length. However, most organisms also have minor amounts of quinones with a different polyprenyl chain length. Quinones that contain a chain of 6 isoprenyl units are not common in bacteria, although they are quite common in yeast. Among the bacteria whose primary quinone contains a 6-isoprenyl chain are members of the Gram-negative genera Helicobacter pylori [PMID 8674971], Capnocytophaga and Desulfovibrio, as well as some members of the Gram-positive genus Staphylococcus. For a review detailing the polyprenyl chain length distribution in different bacteria, see [PMID 7022156].

In Saccharomyces cerevisiae the initial addition of two isoprenyl units to form (2E,6E)-farnesyl diphosphate is catalyzed by farnesyl diphosphate synthase, encoded by FPP1. An additional unit is added by farnesyltranstransferase (encoded by BTS1), resulting in formation of geranylgeranyl diphosphate. The last enzyme in this pathway is hexaprenyl diphosphate synthase (encoded by COQ1), which adds additional isoprenoid units to a maximal length of 6 units. When yeast COQ1 mutants are complemented with homologs from other organisms, ubiquinone biosynthesis is restored, but the tail lenghth of the quinone depends on the source of the enzyme [PMID 9324242].

Reaction steps:
1. (2E,6E)-farnesyl diphosphate + 3 3-methylbut-3-en-1-yl diphosphate => all-trans-hexaprenyl diphosphate + 3 diphosphate (EC 2.5.1.83; TRANS-PENTAPRENYLTRANSFERASE-RXN)
   enzyme: hexaprenyl-diphosphate synthase, encoded by Prupe.4G153300

Genes (1): Prupe.4G153300
